Organism: Cyclonatronum proteinivorum. Proteins placed by automatic annotation (unreviewed entries).

Sub-pathway: protoheme from protoporphyrin-IX
Step 1 of 1: protoporphyrin ferrochelatase (EC 4.98.1.1); coproporphyrin ferrochelatase (EC 4.99.1.9). Genes: hemH (CYPRO_2824, A0A345UNL0)
  heme b + 2 H(+) = protoporphyrin IX + Fe(2+) [RHEA:22584]
  Fe-coproporphyrin III + 2 H(+) = coproporphyrin III + Fe(2+) [RHEA:49572]

Not placed at a step:
Member: coproporphyrinogen III oxidase (coproporphyrin-forming) (EC 1.3.3.15). Genes: CYPRO_0123 (A0A345UG09)
  coproporphyrinogen III + 3 O2 = coproporphyrin III + 3 H2O2 [RHEA:43436]

Pathway: protoheme biosynthesis (porphyrin-containing compound metabolism) in Cyclonatronum proteinivorum.
